KBase model GCF_001021975.1: Cofactor and Prosthetic Group Biosynthesis
Organism: Chryseobacterium gallinarum
3 reactions and 6 genes.
The model file names no subsystems; reactions are grouped by the subsystem or pathway that their identifiers have in BiGG, VMH, KEGG or MetaCyc, so a group may be only a fragment of its pathway.

1. Biotin synthase (rxn08180_c0), EC 2.8.1.6
   S-Adenosyl-L-methionine + S + Dethiobiotin -> L-Methionine + H+ + BIOT + 5'-Deoxyadenosine  (cytosol)
   Genes: OK18_RS17285

2. thiazole phosphate synthesis (rxn09310_c0)
   ATP + L-Tyrosine + L-Cysteine + 1-deoxy-D-xylulose5-phosphate -> H2O + CO2 + PPi + AMP + L-Alanine + 2 H+ + 4-Methyl-5--2-phosphoethyl-thiazole + 4-Hydroxy-benzylalcohol  (cytosol)
   Genes: OK18_RS13265 and OK18_RS06460 and OK18_RS18135 and OK18_RS16365 and OK18_RS06450

3. S-adenosylmethione:2-demethylmenaquinone methyltransferase (rxn10094_c0)
   S-Adenosyl-L-methionine + 2-Demethylmenaquinone 8 -> S-Adenosyl-homocysteine + H+ + Menaquinone 8  (cytosol)

Genes: OK18_RS17285, OK18_RS13265, OK18_RS06460, OK18_RS18135, OK18_RS16365, OK18_RS06450